# Cell cycle organisation > cell cycle control > cyclin-dependent regulation > cyclin-dependent protein kinase complex > catalytic component CDKF

Organism: Calamus simplicifolius
Source: MapMan bin assignment (PLAZA 5.0)

Genes assigned to this bin (5):
CALSI_Maker00026518, CALSI_Maker00028783, CALSI_Maker00026451, CALSI_Maker00038909, CALSI_Maker00043338

Identifier: 13.1.1.2.6
Parent bin: Cell cycle organisation > cell cycle control > cyclin-dependent regulation > cyclin-dependent protein kinase complex
